Organism: Hathewaya histolytica. Proteins placed by automatic annotation (unreviewed entries).

Sub-pathway: GMP from XMP (L-Gln route)
Step 1 of 1: GMP synthase (glutamine-hydrolyzing) (EC 6.3.5.2). Genes: guaA (NCTC503_02198, A0A4U9RNP5)
  XMP + L-glutamine + ATP + H2O = GMP + L-glutamate + AMP + diphosphate + 2 H(+) [RHEA:11680]

Pathway: GMP biosynthesis (purine metabolism) in Hathewaya histolytica.
